Organism: Cellulomonas gilvus ATCC 13127. Proteins placed by automatic annotation (unreviewed entries).

Sub-pathway: dimethylallyl diphosphate from (2E)-4-hydroxy-3-methylbutenyl diphosphate
Step 1 of 1: 4-hydroxy-3-methylbut-2-enyl diphosphate reductase (EC 1.17.7.4). Genes: ispH (Celgi_0690, F8A7F1)
  isopentenyl diphosphate + 2 oxidized [2Fe-2S]-[ferredoxin] + H2O = (2E)-4-hydroxy-3-methylbut-2-enyl diphosphate + 2 reduced [2Fe-2S]-[ferredoxin] + 2 H(+) [RHEA:24488]
  dimethylallyl diphosphate + 2 oxidized [2Fe-2S]-[ferredoxin] + H2O = (2E)-4-hydroxy-3-methylbut-2-enyl diphosphate + 2 reduced [2Fe-2S]-[ferredoxin] + 2 H(+) [RHEA:24825]

Sub-pathway: dimethylallyl diphosphate from isopentenyl diphosphate
Step 1 of 1: isopentenyl-diphosphate Delta-isomerase (EC 5.3.3.2). Genes: idi (Celgi_1517, F8A4D0)
  isopentenyl diphosphate = dimethylallyl diphosphate [RHEA:23284]

Pathway: dimethylallyl diphosphate biosynthesis (isoprenoid biosynthesis) in Cellulomonas gilvus ATCC 13127.
